Glycerolipid metabolism in Streptococcus periodonticum
Subsystem of 2490633.3 (emmamglass/ProbioticsAndWomensHealth), a genome-scale metabolic model of Streptococcus periodonticum. It holds 9 reactions and 12 genes.
The model file names no subsystems; reactions are grouped by the subsystem or pathway that their identifiers have in BiGG, VMH, KEGG or MetaCyc, so a group may be only a fragment of its pathway.
Identifiers like cgy:CGLY_07310 are KEGG genes, often of other species, which seem to stand in for this genome's matching genes.

reaction | equation | compartment | EC | gene rule | PMID
Acyl-Coa:1,2-Diacyl-Sn-Glycerol O-Acyltransferase | Triglyceride + CoA <=> Acyl-CoA + 1,2-Diacyl-sn-glycerol | cytosol | 2.3.1.20 | cgy:CGLY_07310 | -
ATP:1,2-diacylglycerol 3-phosphotransferase | 1,2-Diacyl-sn-glycerol + ATP <=> 1,2-diacyl-sn-glycerol 3-phosphate + ADP + H+ | cytosol | 2.7.1.107 | sans:DK43_05815 or apr:Apre_0330 | -
UDPglucose:1,2-diacylglycerol 3-D-glucosyltransferase | UDP-glucose + 1,2-Diacyl-sn-glycerol <=> Glcbeta1->3acyl2Gro + UDP | cytosol | 2.4.1.157, 2.4.1.336 | pma:Pro_1819 or mko:MKLM6_1824 | -
Diglucosyl diacylglycerol synthase | UDP-glucose + Glcbeta1->3acyl2Gro <=> Diglucosyl-diacylglycerol + UDP | cytosol | 2.4.1.-, 2.4.1.315 | mko:MKLM6_1824 | -
Phosphatidylglycerol:Membrane-Derived-Oligosaccharide-D-Glucose Glycerophosphotransferase | Diglucosyl-diacylglycerol + Phosphatidylglycerol <=> Glycerophosphoglycoglycerolipid + 1,2-Diacyl-sn-glycerol | cytosol | 2.7.8.20 | spei:EHW89_05885 or ctc:CTC_01943 or orn:DV701_17895 | -
Sn-Glycerol-3-Phosphate Phosphohydrolase | Glycerol-3-phosphate + H2O => Glycerol + Phosphate | cytosol | 3.1.3.21 | apak:AP3564_14910 | -
Glycerol:Nad+ 2-Oxidoreductase | NAD + Glycerol <=> NADH + H+ + Glycerone | cytosol | 1.1.1.6 | spei:EHW89_06150 | -
ATP:glycerone phosphotransferase | ATP + Glycerone <=> ADP + H+ + Glycerone-phosphate | cytosol | 2.7.1.29 | llc:LACR_0250 | -
ATP:glycerol 3-phosphotransferase | ATP + Glycerol <=> ADP + H+ + Glycerol-3-phosphate | cytosol | 2.7.1.30 | spei:EHW89_08165 | -